One subsystem of EMBL GEMs Myroides guanonis DSM 26542, a genome-scale metabolic model of Myroides guanonis DSM 26542: 80 reactions and 10 genes.
The model file names no subsystems; reactions are grouped by the subsystem or pathway that their identifiers have in BiGG, VMH, KEGG or MetaCyc, so a group may be only a fragment of its pathway.

1. 2-acyl-glycerophospho-ethanolamine acyltransferase (n-C14:1)
   2-Acyl-sn-glycero-3-phosphoethanolamine (n-C14:1) + ATP + Tetradecenoate (n-C14:1) => AMP + Phosphatidylethanolamine (ditetradec-7-enoyl, n-C14:1) + Diphosphate  (cytosol)

2. 2-acyl-glycerophospho-ethanolamine acyltransferase (n-C16:1)
   2-Acyl-sn-glycero-3-phosphoethanolamine (n-C16:1) + ATP + Hexadecenoate (n-C16:1) => AMP + Phosphatidylethanolamine (dihexadec-9enoyl, n-C16:1) + Diphosphate  (cytosol)

3. 2-acyl-glycerophospho-glycerol acyltransferase (n-C12:0)
   2-Acyl-sn-glycero-3-phosphoglycerol (n-C12:0) + ATP + Dodecanoate (n-C12:0) => AMP + Phosphatidylglycerol (didodecanoyl, n-C12:0) + Diphosphate  (cytosol)

4. 2-acyl-glycerophospho-glycerol acyltransferase (n-C14:0)
   2-Acyl-sn-glycero-3-phosphoglycerol (n-C14:0) + ATP + Tetradecanoate (n-C14:0) => AMP + Phosphatidylglycerol (ditetradecanoyl, n-C14:0) + Diphosphate  (cytosol)

5. 2-acyl-glycerophospho-glycerol acyltransferase (n-C14:1)
   2-Acyl-sn-glycero-3-phosphoglycerol (n-C14:1) + ATP + Tetradecenoate (n-C14:1) => AMP + Phosphatidylglycerol (ditetradec-7-enoyl, n-C14:1) + Diphosphate  (cytosol)

6. 2-acyl-glycerophospho-glycerol acyltransferase (n-C16:0)
   2-Acyl-sn-glycero-3-phosphoglycerol (n-C16:0) + ATP + Hexadecanoate (n-C16:0) => AMP + Phosphatidylglycerol (dihexadecanoyl, n-C16:0) + Diphosphate  (cytosol)

7. 2-acyl-glycerophospho-glycerol acyltransferase (n-C16:1)
   2-Acyl-sn-glycero-3-phosphoglycerol (n-C16:1) + ATP + Hexadecenoate (n-C16:1) => AMP + Phosphatidylglycerol (dihexadec-9-enoyl, n-C16:1) + Diphosphate  (cytosol)

8. 2-acyl-glycerophospho-glycerol acyltransferase (n-C18:1)
   2-Acyl-sn-glycero-3-phosphoglycerol (n-C18:1) + ATP + Octadecenoate (n-C18:1) => AMP + Phosphatidylglycerol (dioctadec-11-enoyl, n-C18:1) + Diphosphate  (cytosol)

9. Diacylglycerol kinase (n-C16:1)
   1,2-Diacyl-sn-glycerol (dihexadec-9-enoyl, n-C16:1) + ATP => ADP + H+ + 1,2-dihexadec-9-enoyl-sn-glycerol 3-phosphate  (cytosol)

10. CDP-diacylglycerol synthetase (n-C16:1), EC 2.7.7.41
   CTP + H+ + 1,2-dihexadec-9-enoyl-sn-glycerol 3-phosphate => CDP-1,2-dihexadec-9-enoylglycerol + Diphosphate  (cytosol)
   Genes: WP_090680991.1

11. Phosphatidylserine syntase (n-C16:1), EC 2.7.8.8
   CDP-1,2-dihexadec-9-enoylglycerol + L-Serine => CMP + H+ + Phosphatidylserine (dihexadec-9-enoyl, n-C16:1)  (cytosol)
   Genes: WP_090678187.1

12. Phosphatidylserine decarboxylase (n-C16:1), EC 4.1.1.65
   H+ + Phosphatidylserine (dihexadec-9-enoyl, n-C16:1) => CO2 + Phosphatidylethanolamine (dihexadec-9enoyl, n-C16:1)  (cytosol)
   Genes: WP_090678738.1

13. Lysophospholipase L2 (2-acylglycerophosphoglycerol, n-C18:0)
   2-Acyl-sn-glycero-3-phosphoglycerol (n-C18:0) + H2O => Glycerophosphoglycerol + H+ + Octadecanoate (n-C18:0)  (cytosol)

14. Glycerophosphodiester phosphodiesterase (Glycerophosphoglycerol), EC 3.1.4.46
   Glycerophosphoglycerol + H2O => Glycerol + Glycerol 3-phosphate + H+  (cytosol)
   Genes: WP_090678288.1

15. Glycerol-3-phosphate acyltransferase (C12:0), EC 2.3.1.15
   Dodecanoyl-ACP (n-C12:0ACP) + Glycerol 3-phosphate => 1-dodecanoyl-sn-glycerol 3-phosphate + Acyl carrier protein  (cytosol)

16. 1-tetradecanoyl-sn-glycerol 3-phosphate O-acyltransferase (n-C12:0), EC 2.3.1.51
   1-dodecanoyl-sn-glycerol 3-phosphate + Dodecanoyl-ACP (n-C12:0ACP) => Acyl carrier protein + 1,2-didodecanoyl-sn-glycerol 3-phosphate  (cytosol)
   Genes: WP_090677966.1 or WP_090679169.1

17. CDP-diacylglycerol synthetase (n-C12:0), EC 2.7.7.41
   CTP + H+ + 1,2-didodecanoyl-sn-glycerol 3-phosphate => CDP-1,2-didodecanoylglycerol + Diphosphate  (cytosol)
   Genes: WP_090680991.1

18. Phosphatidylserine syntase (n-C12:0), EC 2.7.8.8
   CDP-1,2-didodecanoylglycerol + L-Serine => CMP + H+ + Phosphatidylserine (didodecanoyl, n-C12:0)  (cytosol)
   Genes: WP_090678187.1

19. Phosphatidylserine decarboxylase (n-C12:0), EC 4.1.1.65
   H+ + Phosphatidylserine (didodecanoyl, n-C12:0) => CO2 + Phosphatidylethanolamine (didodecanoyl, n-C12:0)  (cytosol)
   Genes: WP_090678738.1

20. Glycerol-3-phosphate acyltransferase (C14:0), EC 2.3.1.15
   Glycerol 3-phosphate + Myristoyl-ACP (n-C14:0ACP) => 1-tetradecanoyl-sn-glycerol 3-phosphate + Acyl carrier protein  (cytosol)

21. 1-tetradecanoyl-sn-glycerol 3-phosphate O-acyltransferase (n-C14:0), EC 2.3.1.51
   1-tetradecanoyl-sn-glycerol 3-phosphate + Myristoyl-ACP (n-C14:0ACP) => Acyl carrier protein + 1,2-ditetradecanoyl-sn-glycerol 3-phosphate  (cytosol)
   Genes: WP_090677966.1 or WP_090679169.1

22. CDP-diacylglycerol synthetase (n-C14:0), EC 2.7.7.41
   CTP + H+ + 1,2-ditetradecanoyl-sn-glycerol 3-phosphate => CDP-1,2-ditetradecanoylglycerol + Diphosphate  (cytosol)
   Genes: WP_090680991.1

23. Phosphatidylserine syntase (n-C14:0)
   CDP-1,2-ditetradecanoylglycerol + L-Serine => CMP + H+ + Phosphatidylserine (ditetradecanoyl, n-C14:0)  (cytosol)
   Genes: WP_090678187.1

24. Phosphatidylserine decarboxylase (n-C14:0)
   H+ + Phosphatidylserine (ditetradecanoyl, n-C14:0) => CO2 + Phosphatidylethanolamine (ditetradecanoyl, n-C14:0)  (cytosol)
   Genes: WP_090678738.1

25. Glycerol-3-phosphate acyltransferase (C14:1), EC 2.3.1.15
   Glycerol 3-phosphate + Cis-tetradec-7-enoyl-[acyl-carrier protein] (n-C14:1) => 1-tetradec-7-enoyl-sn-glycerol 3-phosphate + Acyl carrier protein  (cytosol)

26. 1-tetradec-7-enoyl-sn-glycerol 3-phosphate O-acyltransferase (n-C14:1), EC 2.3.1.51
   1-tetradec-7-enoyl-sn-glycerol 3-phosphate + Cis-tetradec-7-enoyl-[acyl-carrier protein] (n-C14:1) => Acyl carrier protein + 1,2-ditetradec-7-enoyl-sn-glycerol 3-phosphate  (cytosol)
   Genes: WP_090679169.1

27. Glycerol-3-phosphate acyltransferase (C16:0), EC 2.3.1.15
   Glycerol 3-phosphate + Palmitoyl-ACP (n-C16:0ACP) => 1-hexadecanoyl-sn-glycerol 3-phosphate + Acyl carrier protein  (cytosol)

28. 1-hexadecanoyl-sn-glycerol 3-phosphate O-acyltransferase (n-C16:0), EC 2.3.1.51
   1-hexadecanoyl-sn-glycerol 3-phosphate + Palmitoyl-ACP (n-C16:0ACP) => Acyl carrier protein + 1,2-dihexadecanoyl-sn-glycerol 3-phosphate  (cytosol)
   Genes: WP_090677966.1 or WP_090679015.1 or WP_090679169.1 or WP_090680812.1

29. CDP-diacylglycerol synthetase (n-C16:0), EC 2.7.7.41
   CTP + H+ + 1,2-dihexadecanoyl-sn-glycerol 3-phosphate => CDP-1,2-dihexadecanoylglycerol + Diphosphate  (cytosol)
   Genes: WP_090680991.1

30. Phosphatidylserine syntase (n-C16:0), EC 2.7.8.8
   CDP-1,2-dihexadecanoylglycerol + L-Serine => CMP + H+ + Phosphatidylserine (dihexadecanoyl, n-C16:0)  (cytosol)
   Genes: WP_090678187.1

31. Phosphatidylserine decarboxylase (n-C16:0), EC 4.1.1.65
   H+ + Phosphatidylserine (dihexadecanoyl, n-C16:0) => CO2 + Phosphatidylethanolamine (dihexadecanoyl, n-C16:0)  (cytosol)
   Genes: WP_090678738.1

32. Glycerol-3-phosphate acyltransferase (C16:1), EC 2.3.1.15
   Glycerol 3-phosphate + Cis-hexadec-9-enoyl-[acyl-carrier protein] (n-C16:1) => 1-hexadec-9-enoyl-sn-glycerol 3-phosphate + Acyl carrier protein  (cytosol)

33. 1-hexadec-7-enoyl-sn-glycerol 3-phosphate O-acyltransferase (n-C16:1), EC 2.3.1.51
   1-hexadec-9-enoyl-sn-glycerol 3-phosphate + Cis-hexadec-9-enoyl-[acyl-carrier protein] (n-C16:1) => Acyl carrier protein + 1,2-dihexadec-9-enoyl-sn-glycerol 3-phosphate  (cytosol)
   Genes: WP_090677966.1 or WP_090679169.1 or WP_090680812.1

34. Glycerol-3-phosphate acyltransferase (C18:0), EC 2.3.1.15
   Glycerol 3-phosphate + Octadecanoyl-ACP (n-C18:0ACP) => 1-octadecanoyl-sn-glycerol 3-phosphate + Acyl carrier protein  (cytosol)

35. 1-octadecanoyl-sn-glycerol 3-phosphate O-acyltransferase (n-C18:0), EC 2.3.1.51
   1-octadecanoyl-sn-glycerol 3-phosphate + Octadecanoyl-ACP (n-C18:0ACP) => Acyl carrier protein + 1,2-dioctadecanoyl-sn-glycerol 3-phosphate  (cytosol)
   Genes: WP_090677966.1 or WP_090679169.1 or WP_090680812.1

36. CDP-diacylglycerol synthetase (n-C18:0), EC 2.7.7.41
   CTP + H+ + 1,2-dioctadecanoyl-sn-glycerol 3-phosphate => CDP-1,2-dioctadecanoylglycerol + Diphosphate  (cytosol)
   Genes: WP_090680991.1

37. Phosphatidylglycerol synthase (n-C18:0), EC 2.7.8.5
   CDP-1,2-dioctadecanoylglycerol + Glycerol 3-phosphate => CMP + H+ + Phosphatidylglycerophosphate (dioctadecanoyl, n-C18:0)  (cytosol)

38. Phosphatidylserine syntase (n-C18:0), EC 2.7.8.8
   CDP-1,2-dioctadecanoylglycerol + L-Serine => CMP + H+ + Phosphatidylserine (dioctadecanoyl, n-C18:0)  (cytosol)
   Genes: WP_090678187.1

39. Phosphatidylserine decarboxylase (n-C18:0), EC 4.1.1.65
   H+ + Phosphatidylserine (dioctadecanoyl, n-C18:0) => CO2 + Phosphatidylethanolamine (dioctadecanoyl, n-C18:0)  (cytosol)
   Genes: WP_090678738.1

40. Glycerol-3-phosphate acyltransferase (C18:1), EC 2.3.1.15
   Glycerol 3-phosphate + Cis-octadec-11-enoyl-[acyl-carrier protein] (n-C18:1) => 1-octadec-11-enoyl-sn-glycerol 3-phosphate + Acyl carrier protein  (cytosol)

41. 1-octadec-7-enoyl-sn-glycerol 3-phosphate O-acyltransferase (n-C18:1), EC 2.3.1.51
   1-octadec-11-enoyl-sn-glycerol 3-phosphate + Cis-octadec-11-enoyl-[acyl-carrier protein] (n-C18:1) => Acyl carrier protein + 1,2-dioctadec-11-enoyl-sn-glycerol 3-phosphate  (cytosol)
   Genes: WP_090677966.1 or WP_090679169.1 or WP_090680812.1

42. CDP-diacylglycerol synthetase (n-C18:1), EC 2.7.7.41
   CTP + H+ + 1,2-dioctadec-11-enoyl-sn-glycerol 3-phosphate => CDP-1,2-dioctadec-11-enoylglycerol + Diphosphate  (cytosol)
   Genes: WP_090680991.1

43. Phosphatidylserine syntase (n-C18:1), EC 2.7.8.8
   CDP-1,2-dioctadec-11-enoylglycerol + L-Serine => CMP + H+ + Phosphatidylserine (dioctadec-11-enoyl, n-C18:1)  (cytosol)
   Genes: WP_090678187.1

44. Phosphatidylserine decarboxylase (n-C18:1), EC 4.1.1.65
   H+ + Phosphatidylserine (dioctadec-11-enoyl, n-C18:1) => CO2 + Phosphatidylethanolamine (dioctadec-11-enoyl, n-C18:1)  (cytosol)
   Genes: WP_090678738.1

45. Glycerol-3-phosphate dehydrogenase (NAD), EC 1.1.1.94
   Glycerol 3-phosphate + NAD+ <=> Dihydroxyacetone phosphate + H+ + NADH  (cytosol)
   Genes: WP_090679013.1

46. 2-acyl-glycerophospho-glycerol acyltransferase (n-C18:0)
   2-Acyl-sn-glycero-3-phosphoglycerol (n-C18:0) + ATP + Octadecanoate (n-C18:0) => AMP + Phosphatidylglycerol (dioctadecanoyl, n-C18:0) + Diphosphate  (cytosol)

47. Phosphatidylglycerol phosphate phosphatase (periplasm, n-C18:0), EC 3.1.3.27
   H2O + Phosphatidylglycerophosphate (dioctadecanoyl, n-C18:0) => Phosphatidylglycerol (dioctadecanoyl, n-C18:0) + Phosphate  (periplasm)

48. Phospholipase A1 (phosphatidylglycerol, n-C18:0) (periplasm)
   H2O + Phosphatidylglycerol (dioctadecanoyl, n-C18:0) => 2-Acyl-sn-glycero-3-phosphoglycerol (n-C18:0) + H+ + Octadecanoate (n-C18:0)  (periplasm)
   Genes: WP_090677667.1

49. Phospholipase A1 (phosphatidylethanolamine, n-C14:1) (periplasm)
   H2O + Phosphatidylethanolamine (ditetradec-7-enoyl, n-C14:1) => 2-Acyl-sn-glycero-3-phosphoethanolamine (n-C14:1) + H+ + Tetradecenoate (n-C14:1)  (periplasm)
   Genes: WP_090677667.1

50. Phospholipase A1 (phosphatidylethanolamine, n-C16:1) (periplasm)
   H2O + Phosphatidylethanolamine (dihexadec-9enoyl, n-C16:1) => 2-Acyl-sn-glycero-3-phosphoethanolamine (n-C16:1) + H+ + Hexadecenoate (n-C16:1)  (periplasm)
   Genes: WP_090677667.1

51. Phospholipase A1 (phosphatidylglycerol, n-C12:0) (periplasm)
   H2O + Phosphatidylglycerol (didodecanoyl, n-C12:0) => 2-Acyl-sn-glycero-3-phosphoglycerol (n-C12:0) + Dodecanoate (n-C12:0) + H+  (periplasm)
   Genes: WP_090677667.1

52. Phospholipase A1 (phosphatidylglycerol, n-C14:0) (periplasm)
   H2O + Phosphatidylglycerol (ditetradecanoyl, n-C14:0) => 2-Acyl-sn-glycero-3-phosphoglycerol (n-C14:0) + H+ + Tetradecanoate (n-C14:0)  (periplasm)
   Genes: WP_090677667.1

53. Phospholipase A1 (phosphatidylglycerol, n-C14:1) (periplasm)
   H2O + Phosphatidylglycerol (ditetradec-7-enoyl, n-C14:1) => 2-Acyl-sn-glycero-3-phosphoglycerol (n-C14:1) + H+ + Tetradecenoate (n-C14:1)  (periplasm)
   Genes: WP_090677667.1

54. Phospholipase A1 (phosphatidylglycerol, n-C16:0) (periplasm)
   H2O + Phosphatidylglycerol (dihexadecanoyl, n-C16:0) => 2-Acyl-sn-glycero-3-phosphoglycerol (n-C16:0) + H+ + Hexadecanoate (n-C16:0)  (periplasm)
   Genes: WP_090677667.1

55. Phospholipase A1 (phosphatidylglycerol, n-C16:1) (periplasm)
   H2O + Phosphatidylglycerol (dihexadec-9-enoyl, n-C16:1) => 2-Acyl-sn-glycero-3-phosphoglycerol (n-C16:1) + H+ + Hexadecenoate (n-C16:1)  (periplasm)
   Genes: WP_090677667.1

56. Phospholipase A1 (phosphatidylglycerol, n-C18:1) (periplasm)
   H2O + Phosphatidylglycerol (dioctadec-11-enoyl, n-C18:1) => 2-Acyl-sn-glycero-3-phosphoglycerol (n-C18:1) + H+ + Octadecenoate (n-C18:1)  (periplasm)
   Genes: WP_090677667.1

57. Phospholipase A2 (phosphatidate, n-C12:0) (periplasm), EC 3.1.1.4
   H2O + 1,2-didodecanoyl-sn-glycerol 3-phosphate => 1-dodecanoyl-sn-glycerol 3-phosphate + Dodecanoate (n-C12:0) + H+  (periplasm)
   Genes: WP_090677667.1

58. Lysophospholipase L1 (2-acylglycerophosphotidate, n-C12:0) (periplasm), EC 3.1.1.5
   1-dodecanoyl-sn-glycerol 3-phosphate + H2O => Dodecanoate (n-C12:0) + Glycerol 3-phosphate + H+  (periplasm)

59. Phospholipase A2 (phosphatidate, n-C14:0) (periplasm), EC 3.1.1.4
   H2O + 1,2-ditetradecanoyl-sn-glycerol 3-phosphate => 1-tetradecanoyl-sn-glycerol 3-phosphate + H+ + Tetradecanoate (n-C14:0)  (periplasm)
   Genes: WP_090677667.1

60. Lysophospholipase L1 (2-acylglycerophosphotidate, n-C14:0) (periplasm), EC 3.1.1.5
   1-tetradecanoyl-sn-glycerol 3-phosphate + H2O => Glycerol 3-phosphate + H+ + Tetradecanoate (n-C14:0)  (periplasm)

61. Phospholipase A2 (phosphatidate, n-C14:1) (periplasm), EC 3.1.1.4
   H2O + 1,2-ditetradec-7-enoyl-sn-glycerol 3-phosphate => 1-tetradec-7-enoyl-sn-glycerol 3-phosphate + H+ + Tetradecenoate (n-C14:1)  (periplasm)
   Genes: WP_090677667.1

62. Lysophospholipase L1 (2-acylglycerophosphotidate, n-C14:1) (periplasm), EC 3.1.1.5
   1-tetradec-7-enoyl-sn-glycerol 3-phosphate + H2O => Glycerol 3-phosphate + H+ + Tetradecenoate (n-C14:1)  (periplasm)

63. Phospholipase A2 (phosphatidate, n-C16:0) (periplasm), EC 3.1.1.4
   H2O + 1,2-dihexadecanoyl-sn-glycerol 3-phosphate => 1-hexadecanoyl-sn-glycerol 3-phosphate + H+ + Hexadecanoate (n-C16:0)  (periplasm)
   Genes: WP_090677667.1

64. Lysophospholipase L1 (2-acylglycerophosphotidate, n-C16:0) (periplasm), EC 3.1.1.5
   1-hexadecanoyl-sn-glycerol 3-phosphate + H2O => Glycerol 3-phosphate + H+ + Hexadecanoate (n-C16:0)  (periplasm)

65. Phospholipase A2 (phosphatidate, n-C16:1) (periplasm)
   H2O + 1,2-dihexadec-9-enoyl-sn-glycerol 3-phosphate => 1-hexadec-9-enoyl-sn-glycerol 3-phosphate + H+ + Hexadecenoate (n-C16:1)  (periplasm)
   Genes: WP_090677667.1

66. Lysophospholipase L1 (2-acylglycerophosphotidate, n-C16:1) (periplasm)
   1-hexadec-9-enoyl-sn-glycerol 3-phosphate + H2O => Glycerol 3-phosphate + H+ + Hexadecenoate (n-C16:1)  (periplasm)

67. Phospholipase A2 (phosphatidate, n-C18:0) (periplasm), EC 3.1.1.4
   H2O + 1,2-dioctadecanoyl-sn-glycerol 3-phosphate => 1-octadecanoyl-sn-glycerol 3-phosphate + H+ + Octadecanoate (n-C18:0)  (periplasm)
   Genes: WP_090677667.1

68. Lysophospholipase L1 (2-acylglycerophosphotidate, n-C18:0) (periplasm), EC 3.1.1.5
   1-octadecanoyl-sn-glycerol 3-phosphate + H2O => Glycerol 3-phosphate + H+ + Octadecanoate (n-C18:0)  (periplasm)

69. Phospholipase A2 (phosphatidate, n-C18:1) (periplasm)
   H2O + 1,2-dioctadec-11-enoyl-sn-glycerol 3-phosphate => 1-octadec-11-enoyl-sn-glycerol 3-phosphate + H+ + Octadecenoate (n-C18:1)  (periplasm)
   Genes: WP_090677667.1

70. Lysophospholipase L1 (2-acylglycerophosphotidate, n-C18:1) (periplasm)
   1-octadec-11-enoyl-sn-glycerol 3-phosphate + H2O => Glycerol 3-phosphate + H+ + Octadecenoate (n-C18:1)  (periplasm)

71. Phospholipase A2 (phosphatidylethanolamine, n-C12:0) (periplasm)
   H2O + Phosphatidylethanolamine (didodecanoyl, n-C12:0) => 1-Acyl-sn-glycero-3-phosphoethanolamine (n-C12:0) + Dodecanoate (n-C12:0) + H+  (periplasm)
   Genes: WP_090677667.1

72. Lysophospholipase L1 (2-acylglycerophosphoethanolamine, n-C12:0) (periplasm)
   1-Acyl-sn-glycero-3-phosphoethanolamine (n-C12:0) + H2O => Dodecanoate (n-C12:0) + Sn-Glycero-3-phosphoethanolamine + H+  (periplasm)

73. Phospholipase A2 (phosphatidylethanolamine, n-C14:0) (periplasm)
   H2O + Phosphatidylethanolamine (ditetradecanoyl, n-C14:0) => 1-Acyl-sn-glycero-3-phosphoethanolamine (n-C14:0) + H+ + Tetradecanoate (n-C14:0)  (periplasm)
   Genes: WP_090677667.1

74. Lysophospholipase L1 (2-acylglycerophosphoethanolamine, n-C14:0) (periplasm)
   1-Acyl-sn-glycero-3-phosphoethanolamine (n-C14:0) + H2O => Sn-Glycero-3-phosphoethanolamine + H+ + Tetradecanoate (n-C14:0)  (periplasm)

75. Phospholipase A2 (phosphatidylethanolamine, n-C16:0) (periplasm)
   H2O + Phosphatidylethanolamine (dihexadecanoyl, n-C16:0) => 1-Acyl-sn-glycero-3-phosphoethanolamine (n-C16:0) + H+ + Hexadecanoate (n-C16:0)  (periplasm)
   Genes: WP_090677667.1

76. Lysophospholipase L1 (2-acylglycerophosphoethanolamine, n-C16:0) (periplasm)
   1-Acyl-sn-glycero-3-phosphoethanolamine (n-C16:0) + H2O => Sn-Glycero-3-phosphoethanolamine + H+ + Hexadecanoate (n-C16:0)  (periplasm)

77. Phospholipase A2 (phosphatidylethanolamine, n-C18:0) (periplasm)
   H2O + Phosphatidylethanolamine (dioctadecanoyl, n-C18:0) => 1-Acyl-sn-glycero-3-phosphoethanolamine (n-C18:0) + H+ + Octadecanoate (n-C18:0)  (periplasm)
   Genes: WP_090677667.1

78. Lysophospholipase L1 (2-acylglycerophosphoethanolamine, n-C18:0) (periplasm)
   1-Acyl-sn-glycero-3-phosphoethanolamine (n-C18:0) + H2O => Sn-Glycero-3-phosphoethanolamine + H+ + Octadecanoate (n-C18:0)  (periplasm)

79. Phospholipase A2 (phosphatidylethanolamine, n-C18:1) (periplasm)
   H2O + Phosphatidylethanolamine (dioctadec-11-enoyl, n-C18:1) => 1-Acyl-sn-glycero-3-phosphoethanolamine (n-C18:1) + H+ + Octadecenoate (n-C18:1)  (periplasm)
   Genes: WP_090677667.1

80. Lysophospholipase L1 (2-acylglycerophosphoethanolamine, n-C18:1) (periplasm)
   1-Acyl-sn-glycero-3-phosphoethanolamine (n-C18:1) + H2O => Sn-Glycero-3-phosphoethanolamine + H+ + Octadecenoate (n-C18:1)  (periplasm)

Subsystem: Glycerophospholipid metabolism